C4 photosynthetic carbon assimilation cycle, PEPCK type

Organism: Capsicum annuum
Source: CannuumCyc enzyme list, placed on PMN pathways by enzyme name (computationally predicted pathway/genome database)

Reaction steps:
1. pyruvate + L-glutamate <=> L-alanine + 2-oxoglutarate (EC 2.6.1.2; ALANINE-AMINOTRANSFERASE-RXN)
   no enzyme is linked to this step in the database
   follows step 3
2. L-alanine => L-alanine [out] (TRANS-RXN-399)
   no enzyme is linked to this step in the database
3. 2-oxoglutarate + L-alanine <=> L-glutamate + pyruvate (EC 2.6.1.2; RXN-13698)
   no enzyme is linked to this step in the database
   follows step 1
4. pyruvate + phosphate + ATP <=> H+ + phosphoenolpyruvate + AMP + diphosphate (EC 2.7.9.1; PYRUVATEORTHOPHOSPHATE-DIKINASE-RXN)
   enzyme: pyruvate phosphate dikinase, encoded by CA01g23570
5. phosphoenolpyruvate => phosphoenolpyruvate [out] (TRANS-RXN-400)
   no enzyme is linked to this step in the database
6. phosphoenolpyruvate + hydrogen carbonate => phosphate + oxaloacetate (EC 4.1.1.31; PEPCARBOX-RXN)
   enzyme: phosphoenolpyruvate carboxylase, encoded by CA10g01650, CA05g09520, CA07g14650, CA07g17160, CA09g12650
   follows step 4
7. oxaloacetate + L-glutamate <=> L-aspartate + 2-oxoglutarate (EC 2.6.1.1; ASPAMINOTRANS-RXN)
   enzyme: aspartate transaminase, encoded by CA10g10790, CA12g09590, CA00g11000, CA07g14630, CA08g03040, CA08g06160
   follows step 9
8. L-aspartate => L-aspartate [out] (TRANS-RXN-373)
   no enzyme is linked to this step in the database
9. L-aspartate + 2-oxoglutarate <=> L-glutamate + oxaloacetate (EC 2.6.1.1; RXN-13697)
   no enzyme is linked to this step in the database
   follows step 7
10. H+ + NADPH + oxaloacetate <=> (S)-malate + NADP+ (EC 1.1.1.82; MALATE-DEHYDROGENASE-NADP+-RXN)
   enzyme: malate dehydrogenase (NADP), encoded by CA12g04980, CA12g13170, CA00g09910, CA03g35810, CA08g05200, CA09g07520
   follows step 6
11. (S)-malate => (S)-malate [out] (TRANS-RXN-374)
   no enzyme is linked to this step in the database
12. (S)-malate + NADP+ => pyruvate + CO2 + NADPH (EC 1.1.1.40; MALIC-NADP-RXN)
   enzyme: malate dehydrogenase, encoded by CA12g04980, CA12g13170, CA00g09910, CA03g30000, CA00g32470, CA03g35810, CA01g31510, CA02g07310, CA00g88890, CA03g02840, CA07g17300, CA08g05200, CA09g07520, CA09g12840
   follows step 10
13. oxaloacetate + ATP <=> CO2 + phosphoenolpyruvate + ADP (EC 4.1.1.49; PEPCARBOXYKIN-RXN)
   enzyme: phosphoenolpyruvate carboxykinase (ATP), encoded by CA08g16180, CA04g17220, CA06g10370, CA07g08080
   follows step 9, 6
14. CO2 + H2O <=> hydrogen carbonate + H+ (EC 4.2.1.1; RXN0-5224)
   enzyme: carbonic anhydrase, encoded by CA10g15690, CA11g07880, CA10g20290, CA11g18810, CA02g00210, CA00g91080, CA00g91090, CA02g29600, CA09g00500, CA09g05100
   follows step 12

Genes (40): CA01g23570, CA10g01650, CA05g09520, CA07g14650, CA07g17160, CA09g12650, CA10g10790, CA12g09590, CA00g11000, CA07g14630, CA08g03040, CA08g06160, CA12g04980, CA12g13170, CA00g09910, CA03g35810, CA08g05200, CA09g07520, CA03g30000, CA00g32470, CA01g31510, CA02g07310, CA00g88890, CA03g02840, CA07g17300, CA09g12840, CA08g16180, CA04g17220, CA06g10370, CA07g08080, CA10g15690, CA11g07880, CA10g20290, CA11g18810, CA02g00210, CA00g91080, CA00g91090, CA02g29600, CA09g00500, CA09g05100

Identifier: PWY-7117
Synonyms: C4 photosynthesis, PEPCK type
Pathway class: Photosynthesis
Expected taxonomic range: Magnoliopsida; Poaceae
Expected taxonomic range: Poaceae
References: PMID 17337522, 8215437, 20188622

Summary (from the reference record of this pathway):
RUBISCO (ribulose bisphosphate carboxylase/oxygenase) has both carboxylase (photosynthetic CO2 fixation) and oxygenase (photorespiration) activities. The carboxylase activity requires high CO2/O2 ratio to fix CO2, whereas the oxygenase activity acts at a decreased CO2/O2 ratio. At the time when RUBISCO first evolved, atmospheric CO2 concentration was very high and favored its carboxylase activity. However, later in evolution, atmospheric O2 began to rise and RUBISCO's oxygenase activity increased while carboxylase activity decreased. At current CO2 levels, photorespiration can reduce photosynthesis by more than 40%. C4 plants have evolved to respond to lowered CO2 level. The C4 photosynthetic carbon assimilation cycle depends on a specific Kranz anatomy to transport CO2 from the mesophyll cells to bundle sheath cells via C4 acids. Once inside the bundle sheath cells, CO2 is released from the C4 acids and thus generates a much higher concentration of CO2 to achieve a suppression of photorespiration and maximization of photosynthesis. There are at least three variations of the C4 photosynthetic carbon assimilation cycle in plants, namely the NADP-ME, NAD-ME, or PEPCK type. The major difference between the NADP- and NAD-ME types is the cosubstrate (NADP v.s. NAD) used by the malic enzyme that releases CO2 from malate. The PEPCK type employs a phosphoenolpyruvate carboxykinase to release CO2 from the C4 acid oxaloacetate (OAA). Depicted here is the PEPCK (phosphoenolpyruvate carboxykinase) variant. Note that the pathway spans two cell types, mesophyll and bundle sheath. The initial CO2 fixation occurs in the mesophyll cells in the form of OAA which is subsequently converted to aspartate. Aspartate enters the bundle sheath cells and is converted to back to OAA. Inside the bundle sheathe cells CO2 is released from OAA by PEPCK. Pyruvate reenters the mesophyll cells and replenishes phosphoenolpyruvate. While not all OAAs initially formed in the mesophyll cells following carbon fixation are converted to aspartate. Some are converted to malate. Malate enters the bundle sheath cells and releases CO2 by a malic enzyme, similar to the NAD-ME C4 pathway. The major reason for a NAD-ME portion of C4 pathway in the PEPCK type is to provide NADH in the bundle sheath cells [PMID 20188622]. NADH can be used for the production of ATP that is required to drive the PEPCK reaction.
